One subsystem of EMBL GEMs Planococcus kocurii ATCC 43650, a genome-scale metabolic model of Planococcus kocurii ATCC 43650: 3 reactions and 7 genes.
The model file names no subsystems; reactions are grouped by the subsystem or pathway that their identifiers have in BiGG, VMH, KEGG or MetaCyc, so a group may be only a fragment of its pathway.

1. Hydroxyacylglutathione hydrolase, EC 3.1.2.6
   H2O + (R)-S-Lactoylglutathione -> Reduced glutathione + H+ + D-Lactate  (cytosol)
   Genes: WP_058384241.1 or WP_058385522.1

2. Methylglyoxal synthase, EC 4.2.3.3
   Dihydroxyacetone phosphate -> Methylglyoxal + Phosphate  (cytosol)
   Genes: WP_058384365.1 or WP_058385058.1 (can also be spontaneous)

3. Aldose reductase (methylglyoxal), EC 1.1.1.-
   H+ + Methylglyoxal + NADPH -> Acetol + NADP+  (cytosol)
   Genes: WP_058384050.1 or WP_058384575.1 or WP_058386229.1

Genes: WP_058384050.1, WP_058384575.1, WP_058386229.1, WP_058384241.1, WP_058385522.1, WP_058384365.1, WP_058385058.1

Subsystem: Methylglyoxal Metabolism